Choline degradation in Aminipila luticellarii

Class: Amine and polyamine metabolism. Proteins placed by automatic annotation (unreviewed entries).

Member: choline trimethylamine-lyase (EC 4.3.99.4). Genes: cutC (EQM06_03460, A0A410PTV9)
  choline = trimethylamine + acetaldehyde [RHEA:35095]
Member. Genes: cutD (EQM06_03465, A0A410PU10)
  glycyl-[protein] + reduced [flavodoxin] + S-adenosyl-L-methionine = glycin-2-yl radical-[protein] + semiquinone [flavodoxin] + 5'-deoxyadenosine + L-methionine + H(+) [RHEA:61976]
